Tricarboxylic acid cycle in Galleria mellonella

Class: Carbohydrate metabolism. Proteins placed by automatic annotation (unreviewed entries).

Sub-pathway: isocitrate from oxaloacetate
Step 1 of 2: citrate synthase (unknown stereospecificity) (EC 2.3.3.16); citrate (Si)-synthase (EC 2.3.3.1). Genes: LOC113521176 (A0A6J1X7E7)
  oxaloacetate + acetyl-CoA + H2O = citrate + CoA + H(+) [RHEA:16845]
Step 2 of 2: aconitate hydratase (EC 4.2.1.3). Genes: LOC113510586 (A0A6J1WHI1)
  citrate = D-threo-isocitrate [RHEA:10336]

Sub-pathway: succinate from succinyl-CoA (ligase route)
Step 1 of 1: succinate--CoA ligase (ADP-forming) (EC 6.2.1.5); succinate--CoA ligase (GDP-forming) (EC 6.2.1.4). Genes: LOC113520388 (A0A6J1WYN9), LOC113523085 (A0A6J1X5M2)
  succinate + ATP + CoA = succinyl-CoA + ADP + phosphate [RHEA:17661]
  GTP + succinate + CoA = succinyl-CoA + GDP + phosphate [RHEA:22120]
Step 1 of 1: succinate--CoA ligase (GDP-forming) (EC 6.2.1.4). Genes: LOC113522487 (A0A6J1X2Z2)
  GTP + succinate + CoA = succinyl-CoA + GDP + phosphate [RHEA:22120]

Sub-pathway: fumarate from succinate (eukaryal route)
Step 1 of 1: succinate dehydrogenase (EC 1.3.5.1). Genes: LOC113514308 (A0A6J1WIC6), LOC113516027 (A0A6J1WMH7), LOC113522328 (A0A6J1X3H1), LOC113520494 (A0A6J3C4Q2)
  a quinone + succinate = fumarate + a quinol [RHEA:40523]
